Organism: Agrococcus jejuensis. Proteins placed by automatic annotation (unreviewed entries).

Member: purine-nucleoside phosphorylase (EC 2.4.2.1). Genes: SAMN04489720_2441 (A0A1G8FE31)
  a purine 2'-deoxy-D-ribonucleoside + phosphate = a purine nucleobase + 2-deoxy-alpha-D-ribose 1-phosphate [RHEA:36431]

Pathway: purine nucleoside salvage (purine metabolism) in Agrococcus jejuensis.
